A KEGG organism pathway
Organism: Prodigiosinella confusarubida ATCC 39006 (Prokaryotes > Bacteria > Enterobacteria > Prodigiosinella)
The steps and any description are KEGG's general ones. This genome's genes are matched to them by orthology.

Reactions:
Methylphosphonate => alpha-D-Ribose 1-methylphosphonate 5-triphosphate. ATP + Methylphosphonate <=> alpha-D-Ribose 1-methylphosphonate 5-triphosphate + Adenine (R10185, EC 2.7.8.37). Catalysed by alpha-D-ribose 1-methylphosphonate 5-triphosphate synthase subunit PhnL: phnL (CWC46_17190); alpha-D-ribose 1-methylphosphonate 5-triphosphate synthase subunit PhnI: CWC46_17205; alpha-D-ribose 1-methylphosphonate 5-triphosphate synthase subunit PhnH: phnH (CWC46_17210); alpha-D-ribose 1-methylphosphonate 5-triphosphate synthase subunit PhnG: phnG (CWC46_17215).
alpha-D-Ribose 1-methylphosphonate 5-triphosphate => alpha-D-Ribose 1-methylphosphonate 5-phosphate. alpha-D-Ribose 1-methylphosphonate 5-triphosphate + H2O <=> alpha-D-Ribose 1-methylphosphonate 5-phosphate + Diphosphate (R10186, EC 3.6.1.63). Catalysed by alpha-D-ribose 1-methylphosphonate 5-triphosphate diphosphatase: CWC46_17185.
alpha-D-Ribose 1-methylphosphonate 5-phosphate => Methane + alpha-D-Ribose 1,2-cyclic phosphate 5-phosphate. alpha-D-Ribose 1-methylphosphonate 5-phosphate + S-Adenosyl-L-methionine + Reduced acceptor <=> alpha-D-Ribose 1,2-cyclic phosphate 5-phosphate + Methane + L-Methionine + 5'-Deoxyadenosine + Acceptor (R10204, EC 4.7.1.1). Catalysed by alpha-D-ribose 1-methylphosphonate 5-phosphate C-P lyase: CWC46_17200.
alpha-D-Ribose 1,2-cyclic phosphate 5-phosphate => D-Ribose 1,5-bisphosphate. alpha-D-Ribose 1,2-cyclic phosphate 5-phosphate + H2O <=> D-Ribose 1,5-bisphosphate (R10205, EC 3.1.4.55). Catalysed by phosphoribosyl 1,2-cyclic phosphate phosphodiesterase: CWC46_17175.

Name of this pathway: Phosphonate and phosphinate metabolism - Prodigiosinella confusarubida ATCC 39006
KEGG pathway serq00440
Class: Metabolism > Metabolism of other amino acids
